Pathway: Tyrosine metabolism - Agrobacterium cucumeris
KEGG pathway acuc00350
Organism: Agrobacterium cucumeris (Prokaryotes > Bacteria > Alphaproteobacteria > Agrobacterium)
Genes are placed on KEGG's reference pathway by orthology. The organism may not use every step.
Class: Metabolism > Amino acid metabolism

Reactions:
* L-Tyrosine <=> 3-(4-Hydroxyphenyl)pyruvate. L-Tyrosine + 2-Oxoglutarate <=> 3-(4-Hydroxyphenyl)pyruvate + L-Glutamate (R00734, EC 2.6.1.1, 2.6.1.9). Catalysed by aspartate aminotransferase: KZ699_09435, KZ699_19410; histidinol-phosphate aminotransferase: KZ699_03705, hisC (KZ699_16480), hisC (KZ699_18135).
* 4-Maleylacetoacetate <=> 4-Fumarylacetoacetate (R03181, EC 5.2.1.2). Catalysed by maleylacetoacetate isomerase: maiA (KZ699_24805).
* 2-Hydroxy-5-carboxymethylmuconate semialdehyde <=> 5-Carboxymethyl-2-hydroxymuconate. 2-Hydroxy-5-carboxymethylmuconate semialdehyde + NAD+ + H2O <=> 5-Carboxymethyl-2-hydroxymuconate + NADH + H+ (R04418, EC 1.1.1.312). Catalysed by 2-hydroxy-4-carboxymuconate semialdehyde hemiacetal dehydrogenase: KZ699_25075.
* 2,5-Dihydroxybenzoate => Maleylpyruvate. 2,5-Dihydroxybenzoate + Oxygen <=> Maleylpyruvate (R02656, EC 1.13.11.4). Catalysed by gentisate 1,2-dioxygenase: KZ699_24790.
* Maleylpyruvate <=> 3-Fumarylpyruvate (R03868, EC 5.2.1.4). Catalysed by maleylpyruvate isomerase: KZ699_24795.
* 3-Fumarylpyruvate => Pyruvate + Fumarate. 3-Fumarylpyruvate + H2O <=> Fumarate + Pyruvate (R01085, EC 3.7.1.20). Catalysed by fumarylpyruvate hydrolase: KZ699_06075, KZ699_24800.
* 2-Hydroxy-5-carboxymethylmuconate semialdehyde <=> 5-Carboxymethyl-2-hydroxymuconate. 2-Hydroxy-5-carboxymethylmuconate semialdehyde + NADP+ + H2O <=> 5-Carboxymethyl-2-hydroxymuconate + NADPH + H+ (R04419, EC 1.1.1.312). Catalysed by 2-hydroxy-4-carboxymuconate semialdehyde hemiacetal dehydrogenase: KZ699_25075.
* 2,4-Dihydroxyhept-2-enedioate => Succinate semialdehyde. Succinate semialdehyde + Pyruvate <=> 2,4-Dihydroxyhept-2-enedioate (R01647, EC 4.1.2.52). Catalysed by 4-hydroxy-2-oxoheptanedioate aldolase: KZ699_03720, KZ699_18285, KZ699_25095.
* Succinate semialdehyde => Succinate. Succinate semialdehyde + NAD+ + H2O <=> Succinate + NADH + H+ (R00713, EC 1.2.1.16). Catalysed by succinate-semialdehyde dehydrogenase / glutarate-semialdehyde dehydrogenase: KZ699_16895, KZ699_17615, KZ699_18280, KZ699_18880, KZ699_24485, KZ699_24835.
* Succinate semialdehyde => Succinate. Succinate semialdehyde + NADP+ + H2O <=> Succinate + NADPH + H+ (R00714, EC 1.2.1.16, 1.2.1.79). Catalysed by succinate-semialdehyde dehydrogenase / glutarate-semialdehyde dehydrogenase: KZ699_16895, KZ699_17615, KZ699_18280, KZ699_18880, KZ699_24485, KZ699_24835.
* 3,4-Dihydroxyphenylethyleneglycol <=> 3,4-Dihydroxymandelaldehyde. 3,4-Dihydroxyphenylethyleneglycol + NAD+ <=> 3,4-Dihydroxymandelaldehyde + NADH + H+ (R04880, EC 1.1.1.1). Catalysed by S-(hydroxymethyl)glutathione dehydrogenase / alcohol dehydrogenase: KZ699_06790, KZ699_16495; alcohol dehydrogenase, propanol-preferring: adhP (KZ699_01635), KZ699_09210.
